MapMan bin: Chromatin organisation > post-translational histone modification > histone phosphorylation > protein kinase (Haspin)
Species: Arabidopsis thaliana
Database: MapMan bin assignment (MapMan store resource 532)
Identifier: 12.3.3.3
Parent bin: Chromatin organisation > post-translational histone modification > histone phosphorylation

Genes assigned to this bin (1):
- Haspin (Protein kinase superfamily protein)
